Propanoate metabolism - Sciurus carolinensis (gray squirrel)
KEGG pathway ncar00640
Organism: Sciurus carolinensis (gray squirrel) (Eukaryotes > Animals > Mammals > Rodents)
Genes are placed on KEGG's reference pathway by orthology. The organism may not use every step.
Class: Metabolism > Carbohydrate metabolism

[Propanoyl-CoA metabolism, propanoyl-CoA => succinyl-CoA (module M00741, complete in this genome)]
Step 1: Propanoyl-CoA => (S)-Methylmalonyl-CoA. ATP + Propanoyl-CoA + HCO3- <=> ADP + Orthophosphate + (S)-Methylmalonyl-CoA (R01859, EC 6.4.1.3). Catalysed by propionyl-CoA carboxylase alpha subunit: Pcca (124985473); propionyl-CoA carboxylase beta subunit: Pccb (124993458).
Step 2: (S)-Methylmalonyl-CoA <=> (R)-Methylmalonyl-CoA. (R)-Methylmalonyl-CoA <=> (S)-Methylmalonyl-CoA (R02765, EC 5.1.99.1). Catalysed by methylmalonyl-CoA/ethylmalonyl-CoA epimerase: 124977182, 124962107.
Step 3: (R)-Methylmalonyl-CoA <=> Succinyl-CoA (R00833, EC 5.4.99.2). Catalysed by methylmalonyl-CoA mutase: Mmut (124988804).

[Malonate semialdehyde pathway, propanoyl-CoA => acetyl-CoA (module M00013, partly present)]
Step 1: Propanoyl-CoA <=> Propenoyl-CoA. Electron-transferring flavoprotein + Propanoyl-CoA <=> Reduced electron-transferring flavoprotein + Propenoyl-CoA (R04432, EC 1.3.8.1). Catalysed by butyryl-CoA dehydrogenase: Acads (124990885). Alternatively: Propanoyl-CoA + Oxygen <=> Propenoyl-CoA + Hydrogen peroxide (R12356, EC 1.3.3.6). Catalysed by acyl-CoA oxidase: Acox3 (124994493), Acox1 (124980496).
Step 2: Propenoyl-CoA <=> 3-Hydroxypropionyl-CoA. 3-Hydroxypropionyl-CoA <=> Propenoyl-CoA + H2O (R03045, EC 4.2.1.17). Catalysed by enoyl-CoA hydratase: Echs1 (124974928); enoyl-CoA hydratase / 3-hydroxyacyl-CoA dehydrogenase / 3,2-trans-enoyl-CoA isomerase: 124993621, Ehhadh (124992302); enoyl-CoA hydratase / long-chain 3-hydroxyacyl-CoA dehydrogenase: Hadha (124963689).
Step 3: 3-Hydroxypropionyl-CoA => 3-Hydroxypropanoate. 3-Hydroxypropanoate + CoA <=> 3-Hydroxypropionyl-CoA + H2O (R03158, EC 3.1.2.4). Catalysed by 3-hydroxyisobutyryl-CoA hydrolase: Hibch (124979241).
Step 4: 3-Hydroxypropanoate <=> 3-Oxopropanoate. Reaction R01608. No gene is listed for this step.
Step 5: 3-Oxopropanoate => Acetyl-CoA. 3-Oxopropanoate + CoA + NAD+ <=> Acetyl-CoA + CO2 + NADH + H+ (R00705, EC 1.2.1.18, 1.2.1.27). Catalysed by malonate-semialdehyde dehydrogenase (acetylating) / methylmalonate-semialdehyde dehydrogenase: Aldh6a1 (124976685). Alternatively: 3-Oxopropanoate + CoA + NADP+ <=> Acetyl-CoA + CO2 + NADPH + H+ (R00706, EC 1.2.1.18). Catalysed by malonate-semialdehyde dehydrogenase (acetylating) / methylmalonate-semialdehyde dehydrogenase: Aldh6a1.

[Further reactions]
- Propanoyl-CoA <=> Propionyladenylate. Propionyladenylate + CoA <=> AMP + Propanoyl-CoA (R00926, EC 6.2.1.1, 6.2.1.17). Catalysed by acetyl-CoA synthetase: Acss2 (124977404), Acss1 (124976223); propionyl-CoA synthetase: Acss3 (124983624).
- Propionyladenylate <=> Propanoate. ATP + Propanoate <=> Diphosphate + Propionyladenylate (R01354, EC 6.2.1.1, 6.2.1.17). Catalysed by acetyl-CoA synthetase: Acss2, Acss1; propionyl-CoA synthetase: Acss3.
- Thiamin diphosphate + 2-Oxobutanoate => 2-(alpha-Hydroxypropyl)thiamine diphosphate. 2-Oxobutanoate + Thiamin diphosphate <=> 2-(alpha-Hydroxypropyl)thiamine diphosphate + CO2 (R10996, EC 1.2.4.4). Catalysed by 2-oxoisovalerate dehydrogenase E1 component subunit alpha: Bckdha (124967010); 2-oxoisovalerate dehydrogenase E1 component subunit beta: Bckdhb (124988571).
- 2-(alpha-Hydroxypropyl)thiamine diphosphate + Enzyme N6-(lipoyl)lysine <=> Enzyme N6-(S-propyldihydrolipoyl)lysine + Thiamin diphosphate (R10997, EC 1.2.4.4). Catalysed by 2-oxoisovalerate dehydrogenase E1 component subunit alpha: Bckdha; 2-oxoisovalerate dehydrogenase E1 component subunit beta: Bckdhb.
- Enzyme N6-(S-propyldihydrolipoyl)lysine => Enzyme N6-(dihydrolipoyl)lysine + Propanoyl-CoA. Propanoyl-CoA + Enzyme N6-(dihydrolipoyl)lysine <=> CoA + Enzyme N6-(S-propyldihydrolipoyl)lysine (R10998, EC 2.3.1.168). Catalysed by 2-oxoisovalerate dehydrogenase E2 component (dihydrolipoyl transacylase): Dbt (124982097).
- Enzyme N6-(dihydrolipoyl)lysine => Enzyme N6-(lipoyl)lysine. Enzyme N6-(dihydrolipoyl)lysine + NAD+ <=> Enzyme N6-(lipoyl)lysine + NADH + H+ (R07618, EC 1.8.1.4). Catalysed by dihydrolipoyl dehydrogenase: Dld (124990134).
- beta-Alanine <=> 3-Oxopropanoate. beta-Alanine + 2-Oxoglutarate <=> 3-Oxopropanoate + L-Glutamate (R00908, EC 2.6.1.19). Catalysed by 4-aminobutyrate aminotransferase / (S)-3-amino-2-methylpropionate transaminase: Abat (124970187).
- Acetyl-CoA => Malonyl-CoA. ATP + Acetyl-CoA + HCO3- <=> ADP + Orthophosphate + Malonyl-CoA (R00742, EC 6.4.1.2). Catalysed by acetyl-CoA carboxylase / biotin carboxylase 2: Acacb (124990202); acetyl-CoA carboxylase / biotin carboxylase 1: Acaca (124980304).
- Malonyl-CoA => Acetyl-CoA. Malonyl-CoA <=> Acetyl-CoA + CO2 (R00233, EC 4.1.1.9). Catalysed by malonyl-CoA decarboxylase: Mlycd (124967129).
- (S)-Methylmalonyl-CoA => Propanoyl-CoA. (S)-Methylmalonyl-CoA <=> Propanoyl-CoA + CO2 (R00923, EC 4.1.1.-). Catalysed by ethylmalonyl-CoA/methylmalonyl-CoA decarboxylase: Echdc1 (124988747).
- (S)-Methylmalonate semialdehyde => Propanoyl-CoA. (S)-Methylmalonate semialdehyde + CoA + NAD+ <=> Propanoyl-CoA + CO2 + NADH + H+ (R00935, EC 1.2.1.27). Catalysed by malonate-semialdehyde dehydrogenase (acetylating) / methylmalonate-semialdehyde dehydrogenase: Aldh6a1.
- Succinate <=> Succinyl-CoA. GTP + Succinate + CoA <=> GDP + Orthophosphate + Succinyl-CoA (R00432, EC 6.2.1.4). Catalysed by succinyl-CoA synthetase alpha subunit: Suclg1 (124963533); succinyl-CoA synthetase beta subunit: Sucla2 (124985853), Suclg2 (124971243).
- 2-Hydroxybutanoic acid <=> 2-Oxobutanoate. 2-Hydroxybutanoic acid + NAD+ <=> 2-Oxobutanoate + NADH + H+ (R01000, EC 1.1.1.27). Catalysed by L-lactate dehydrogenase: 124988405, Ldha (124958861), 124960020, 124982543, Ldhb (124983476).

[Compounds on the reference map, across all species]
Acetyl-CoA; Succinate; Thiamin diphosphate; Malonyl-CoA; Succinyl-CoA; beta-Alanine; Propanoyl-CoA; 2-Oxobutanoate; Glycerone phosphate; Propanoate; (S)-Lactate; 3-Oxopropanoate; (S)-Lactaldehyde; Propanal; Acrylic acid; Methylglyoxal; Propane-1,2-diol; (S)-Methylmalonyl-CoA; Propynoate; Lactoyl-CoA; Propenoyl-CoA; 3-Hydroxypropanoate; (R)-Methylmalonyl-CoA; Methylmalonate; 2-Methylcitrate; beta-Alanyl-CoA; Propanoyl phosphate; (Z)-But-2-ene-1,2,3-tricarboxylate; (2S,3R)-3-Hydroxybutane-1,2,3-tricarboxylate; Hydroxyacetone; 3-Hydroxypropionyl-CoA; Propane-1-ol; Propionyladenylate; 2-Hydroxybutanoic acid; 3-Oxopropionyl-CoA; (S)-Methylmalonate semialdehyde; Enzyme N6-(lipoyl)lysine; Enzyme N6-(dihydrolipoyl)lysine; 2-(alpha-Hydroxypropyl)thiamine diphosphate; Enzyme N6-(S-propyldihydrolipoyl)lysine; 2-Methyl-trans-aconitate

[Modules complete in this genome]
- Propanoyl-CoA metabolism, propanoyl-CoA => succinyl-CoA (M00741)

[Related pathways]
- Glycolysis / Gluconeogenesis; Citrate cycle (TCA cycle); Glycine, serine and threonine metabolism; Cysteine and methionine metabolism; Valine, leucine and isoleucine degradation; beta-Alanine metabolism; Pyruvate metabolism; Pantothenate and CoA biosynthesis
